Organism: Fusarium circinatum. Proteins placed by automatic annotation (unreviewed entries).

Sub-pathway: (S)-malate from isocitrate
Step 2 of 2: malate synthase (EC 2.3.3.9). Genes: FCIRC_8154 (A0A8H5WRU4)
  glyoxylate + acetyl-CoA + H2O = (S)-malate + CoA + H(+) [RHEA:18181]

Pathway: glyoxylate cycle (carbohydrate metabolism) in Fusarium circinatum.
